Downstream signal transduction

Organism: Danio rerio
Source: Reactome R-DRE-186763

Inferred computationally, by protein orthology, from the curated human pathway; names of forms and residue numbers follow that pathway's proteins.

Parent pathway: Signaling by PDGF

References, PMID: 1374684, 10508235, 9739761

Steps, following the curated links (steps without a link are placed after those that make their inputs):

(1) PLC-gamma binds to the active receptor
Equation: PDGF:Phospho-PDGF receptor dimer + PLCG1 -> PDGF:Phospho-PDGF receptor dimer:PLC-gamma
Location: plasma membrane
Where:
  PDGF:Phospho-PDGF receptor dimer = complex of Phospho-alpha receptor homodimer, Active PDGF dimers (AA, AB, BB)
  Phospho-alpha receptor homodimer = complex of 2 p-11Y-PDGFRA (pdgfra)
  p-11Y-PDGFRA (pdgfra): with O4'-phospho-L-tyrosine at 1018, O4'-phospho-L-tyrosine at 572, O4'-phospho-L-tyrosine at 574, O4'-phospho-L-tyrosine at 720, O4'-phospho-L-tyrosine at 731, O4'-phospho-L-tyrosine at 742, O4'-phospho-L-tyrosine at 754, O4'-phospho-L-tyrosine at 762, O4'-phospho-L-tyrosine at 768, O4'-phospho-L-tyrosine at 988, O4'-phospho-L-tyrosine at 849
  Active PDGF dimers (AA, AB, BB) = any of active PDGF-AA dimer, active PDGF-BB dimer, PDGF A/B heterodimer
  active PDGF-AA dimer = complex of 2 pdgfab(87-211)
  active PDGF-BB dimer = complex of 2 pdgfbb(82-190)
  PDGF A/B heterodimer = complex of pdgfab(87-196), pdgfbb(82-190)
  PDGF:Phospho-PDGF receptor dimer:PLC-gamma = complex of PDGF:Phospho-PDGF receptor dimer, PLCG1
References, PMID: 9739761, 1396585, 8443409
Follows, from another pathway: Autophosphorylation of PDGF alpha receptors (in Signaling by PDGF); Autophosphorylation of PDGF alpha/beta receptors (in Signaling by PDGF)
Leads to: step 2

(2) Phosphorylation of PLCgamma by PDGFR
Equation: PDGF:Phospho-PDGF receptor dimer:PLC-gamma [plasma membrane] + 4 ATP [cytosol] -> PDGF:p-PDGFR dimer:p-PLCgamma [plasma membrane] + 4 ADP [cytosol]
Enzyme or catalyst: PDGF:Phospho-PDGF receptor dimer:PLC-gamma [plasma membrane], protein tyrosine kinase activity (EC 2.7.10.2)
Where:
  PDGF:p-PDGFR dimer:p-PLCgamma = complex of PDGF:Phospho-PDGF receptor dimer, phospho-plcg1 {O4'-phospho-L-tyrosine at 472, O4'-phospho-L-tyrosine at 771, O4'-phospho-L-tyrosine at 783, O4'-phospho-L-tyrosine at 1253}
References, PMID: 10579907, 2472219
Leads to: step 3

(3) Activated PLC gamma dissociates from the PDGF receptor
Equation: PDGF:p-PDGFR dimer:p-PLCgamma -> PDGF:Phospho-PDGF receptor dimer + phospho-plcg1 {O4'-phospho-L-tyrosine at 472, O4'-phospho-L-tyrosine at 771, O4'-phospho-L-tyrosine at 783, O4'-phospho-L-tyrosine at 1253}
Location: plasma membrane
References, PMID: 10579907

(4) PI3-kinase binds to the active receptor
Equation: PDGF:Phospho-PDGF receptor dimer [plasma membrane] + PI3K [cytosol] -> PDGF:Phospho-PDGF receptor dimer:PI3K [plasma membrane]
Where:
  PI3K = complex of PI3K-catalytic subunit, PI3K-regulatory subunit
  PI3K-catalytic subunit = any of PIK3CA, PIK3CB
  PI3K-regulatory subunit = any of PIK3R1, PIK3R2
  PDGF:Phospho-PDGF receptor dimer:PI3K = complex of PDGF:Phospho-PDGF receptor dimer, PI3K
References, PMID: 1374684, 9739761, 2466336
Follows, from another pathway: Autophosphorylation of PDGF alpha receptors (in Signaling by PDGF); Autophosphorylation of PDGF alpha/beta receptors (in Signaling by PDGF)
Leads to: step 5
Leads on, in another pathway, to: PI3K phosphorylates PIP2 to PIP3 (in PI3K/AKT Signaling)

(5) PI3K catalyses the phosphorylation of PIP2 to PIP3
Equation: PIP2 [plasma membrane] + ATP [cytosol] -> PIP3 [plasma membrane] + ADP [cytosol]
Enzyme or catalyst: PDGF:Phospho-PDGF receptor dimer:PI3K [plasma membrane], 1-phosphatidylinositol-4,5-bisphosphate 3-kinase activity (active unit: PIK3CA) (EC 2.7.1.153)
Where:
  PIP2 = 1-phosphatidyl-1D-myo-inositol 4,5-bisphosphate(5-)
  PIP3 = 1-phosphatidyl-1D-myo-inositol 3,4,5-trisphosphate(7-)
References, PMID: 9739761, 2466336

(6) SH2 domain of Src binds to the active receptor
Equation: PDGF:Phospho-PDGF receptor dimer + MyrG-SRC (src) -> PDGF:Phospho-PDGF receptor dimer:MyrG-SRC
Location: plasma membrane
Where:
  MyrG-SRC (src): with N-myristoylglycine at 2
  PDGF:Phospho-PDGF receptor dimer:MyrG-SRC = complex of PDGF:Phospho-PDGF receptor dimer, MyrG-SRC (src)
References, PMID: 7685273, 9488729, 10508235, 9739761
Follows, from another pathway: Autophosphorylation of PDGF alpha receptors (in Signaling by PDGF); Autophosphorylation of PDGF alpha/beta receptors (in Signaling by PDGF)
Leads to: step 7

(7) Activation of Src
Equation: PDGF:Phospho-PDGF receptor dimer:MyrG-SRC [plasma membrane] + ATP [cytosol] -> PDGF:Phospho-PDGF receptor dimer:MyrG-p-Y419-SRC [plasma membrane] + ADP [cytosol]
Enzyme or catalyst: PDGF:Phospho-PDGF receptor dimer:MyrG-SRC [plasma membrane], protein tyrosine kinase activity (active unit: MyrG-SRC (src)) (EC 2.7.10.2)
Where:
  PDGF:Phospho-PDGF receptor dimer:MyrG-p-Y419-SRC = complex of Phospho-alpha receptor homodimer, Active PDGF dimers (AA, AB, BB), phospho-MyrG-p-Y419-SRC (src)
  phospho-MyrG-p-Y419-SRC (src): with N-myristoylglycine at 2, O4'-phospho-L-tyrosine at 419
References, PMID: 8647855, 9739761

(8) GRB2:SOS1 complex binds to the active receptor
Equation: PDGF:Phospho-PDGF receptor dimer [plasma membrane] + GRB2-1:SOS1 [cytosol] -> PDGF:Phospho-PDGF receptor dimer:Grb2:Sos1 [plasma membrane]
Where:
  GRB2-1:SOS1 = complex of Homologues of GRB2-1, SOS1
  Homologues of GRB2-1 = any of grb2a, grb2b
  PDGF:Phospho-PDGF receptor dimer:Grb2:Sos1 = complex of PDGF:Phospho-PDGF receptor dimer, GRB2-1:SOS1
References, PMID: 7935391, 8388543, 9739761
Follows, from another pathway: Autophosphorylation of PDGF alpha receptors (in Signaling by PDGF); Autophosphorylation of PDGF alpha/beta receptors (in Signaling by PDGF)
Leads to: step 9
Leads on, in another pathway, to: RAS GEFs promote RAS nucleotide exchange (in RAF/MAP kinase cascade)

(9) SOS-mediated nucleotide exchange on RAS (PDGF receptor:GRB2:SOS)
Equation: p21 RAS:GDP [plasma membrane] + GTP [cytosol] -> GDP [cytosol] + p21 RAS:GTP [plasma membrane]
Enzyme or catalyst: PDGF:Phospho-PDGF receptor dimer:Grb2:Sos1 [plasma membrane], guanyl-nucleotide exchange factor activity (active unit: SOS1)
Where:
  p21 RAS:GDP = complex of mature p21 RAS, GDP
  mature p21 RAS = any of S-Farn-Me-PalmS KRAS4A, S-Farn-Me PalmS NRAS (nras), S-Farn-Me-2xPalmS HRAS (hrasb)
  S-Farn-Me-PalmS KRAS4A: with S-farnesyl-L-cysteine methyl ester at 186, S-palmitoyl-L-cysteine at 180
  S-Farn-Me PalmS NRAS (nras): with S-farnesyl-L-cysteine methyl ester at 186, S-palmitoyl-L-cysteine at 181
  S-Farn-Me-2xPalmS HRAS (hrasb): with S-farnesyl-L-cysteine methyl ester at 186, S-palmitoyl-L-cysteine at 181, S-palmitoyl-L-cysteine at 184
  p21 RAS:GTP = complex of mature p21 RAS, GTP
References, PMID: 8388543, 9739761

(10) Nck binds to the active PDGF receptor
Equation: PDGF:Phospho-PDGF receptor dimer [plasma membrane] + NCK1,NCK2 [cytosol] -> PDGF:Phospho-PDGFR receptor dimer:Nck [plasma membrane]
Where:
  NCK1,NCK2 = any of nck1b, Homologues of NCK2
  Homologues of NCK2 = any of nck2a, nck2b
  PDGF:Phospho-PDGFR receptor dimer:Nck = complex of PDGF:Phospho-PDGF receptor dimer, NCK1,NCK2
References, PMID: 10508235, 9739761, 7692233
Follows, from another pathway: Autophosphorylation of PDGF alpha receptors (in Signaling by PDGF); Autophosphorylation of PDGF alpha/beta receptors (in Signaling by PDGF)

(11) Crk binds to the active PDGF receptor
Equation: CRK, CRKL [cytosol] + PDGF:Phospho-PDGF receptor dimer [plasma membrane] -> PDGF:Phospho-PDGF receptor dimer:Crk [plasma membrane]
Where:
  CRK, CRKL = any of CRKL, CRK
  PDGF:Phospho-PDGF receptor dimer:Crk = complex of CRK, CRKL, PDGF:Phospho-PDGF receptor dimer
References, PMID: 9546424, 10508235, 9739761
Follows, from another pathway: Autophosphorylation of PDGF alpha receptors (in Signaling by PDGF); Autophosphorylation of PDGF alpha/beta receptors (in Signaling by PDGF)

(12) STAT binds to the active receptor
Equation: PDGF:Phospho-PDGF receptor dimer [plasma membrane] + STAT family members [cytosol] -> PDGF:phospho-PDGF receptor dimer:STAT [plasma membrane]
Where:
  STAT family members = any of Homologues of STAT5A, stat5a(1-787), stat1a(2-750), Homologues of STAT6
  Homologues of STAT5A = any of stat6, stat5b(1-794), STAT5A
  Homologues of STAT6 = any of STAT6, stat5b(1-847), stat5a(1-847)
  PDGF:phospho-PDGF receptor dimer:STAT = complex of PDGF:Phospho-PDGF receptor dimer, STAT family members
References, PMID: 9739761, 9484840, 8657151
Follows, from another pathway: Autophosphorylation of PDGF alpha receptors (in Signaling by PDGF); Autophosphorylation of PDGF alpha/beta receptors (in Signaling by PDGF)

Participating genes (24): crk, crkl, grb2a, grb2b, hrasb, kras, nck1b, nck2a, nck2b, nras, pdgfab, pdgfbb, pdgfra, pik3ca, pik3cb, pik3r1, pik3r2, plcg1, sos1, src, stat1a, stat5a, stat5b, stat6